Organism: Chlamydomonas reinhardtii
Source: MapMan bin assignment (PLAZA 5.0)

Genes assigned to this bin (1):
- CHLRE_18g749847v5 (uncharacterized protein)

MapMan bin: Amino acid metabolism > degradation > branched-chain amino acid > branched-chain alpha-keto acid dehydrogenase complex > dihydrolipoamide dehydrogenase component E3
Identifier: 4.2.7.2.3
Parent bin: Amino acid metabolism > degradation > branched-chain amino acid > branched-chain alpha-keto acid dehydrogenase complex
